Lipopolysaccharide Biosynthesis / Recycling in Nisaea denitrificans DSM 18348
Subsystem of EMBL GEMs Nisaea denitrificans DSM 18348, a genome-scale metabolic model of Nisaea denitrificans DSM 18348. It holds 39 reactions and 25 genes.
The model file names no subsystems; reactions are grouped by the subsystem or pathway that their identifiers have in BiGG, VMH, KEGG or MetaCyc, so a group may be only a fragment of its pathway.

1. 3-deoxy -D-manno-octulosonic -acid 8-phosphate synthase (KDOPS), EC 2.5.1.55
   D-Arabinose 5-phosphate + H2O + Phosphoenolpyruvate → 3-Deoxy-D-manno-octulosonate 8-phosphate + Phosphate  (cytosol)
   Genes: WP_036553128.1

2. 3-deoxy-manno-octulosonate-8-phosphatase (KDOPP), EC 3.1.3.45
   H2O + 3-Deoxy-D-manno-octulosonate 8-phosphate → 3-Deoxy-D-manno-2-octulosonate + Phosphate  (cytosol)

3. 3-deoxy-manno-octulosonate cytidylyltransferase (KDOCT2), EC 2.7.7.38
   CTP + 3-Deoxy-D-manno-2-octulosonate → CMP-3-deoxy-D-manno-octulosonate + Diphosphate  (cytosol)
   Genes: WP_028466016.1

4. 3-deoxy-D-manno-octulosonic acid transferase (MOAT), EC 2.4.99.12
   CMP-3-deoxy-D-manno-octulosonate + 2,3,2'3'-Tetrakis(beta-hydroxymyristoyl)-D-glucosaminyl-1,6-beta-D-glucosamine 1,4'-bisphosphate → CMP + H+ + KDO-lipid IV(A)  (cytosol)
   Genes: WP_051284790.1

5. 3-deoxy-D-manno-octulosonic acid transferase (MOAT2), EC 2.4.99.13
   CMP-3-deoxy-D-manno-octulosonate + KDO-lipid IV(A) → CMP + H+ + KDO(2)-lipid IV(A)  (cytosol)
   Genes: WP_051284790.1

6. 3-deoxy-D-manno-octulosonic acid transferase (glucosediaminyl) (MOAT2N)
   CMP-3-deoxy-D-manno-octulosonate + KDO-lipid IV(A) (glucosediaminyl) → CMP + H+ + KDO(2)-lipid IV(A) (glucosediaminyl)  (cytosol)

7. Endotoxin Synthesis (lauroyl transferase) (glucosediaminyl) (EDTXS1N)
   Dodecanoyl-ACP (n-C12:0ACP) + KDO(2)-lipid IV(A) (glucosediaminyl) → Acyl carrier protein + KDO(2)-lipid IV(A) with laurate (glucosediaminyl)  (cytosol)

8. UDP-N-acetylglucosamine acyltransferase (UAGAAT), EC 2.3.1.129
   (R)-3-Hydroxytetradecanoyl-[acyl-carrier protein] + UDP-N-acetyl-D-glucosamine ⇌ Acyl carrier protein + UDP-3-O-(3-hydroxytetradecanoyl)-N-acetylglucosamine  (cytosol)
   Genes: WP_028464746.1 or (WP_028464746.1 and WP_028465581.1)

9. UDP-2-N-acetylglucose-2,3-diamine acyltransferase (UAGAATN)
   (R)-3-Hydroxytetradecanoyl-[acyl-carrier protein] + UDP-2-N-acetylglucose-2,3-diamine ⇌ Acyl carrier protein + H+ + UDP-3-N-(3-hydroxytetradecanoyl)-2-N-acetylglucosediamine  (cytosol)
   Genes: WP_028464746.1

10. UDP-3-N-2-N-acetylglucosediamine deacetylase (UHGADAN)
   H2O + UDP-3-N-(3-hydroxytetradecanoyl)-2-N-acetylglucosediamine → Acetate + UDP-3-N-(3-hydroxytetradecanoyl)-glucose-2,3-diamine  (cytosol)

11. UDP-3-N-(3-hydroxymyristoyl)glucosediamine 2-N-acyltransferase (U23GAATN)
   (R)-3-Hydroxytetradecanoyl-[acyl-carrier protein] + UDP-3-N-(3-hydroxytetradecanoyl)-glucose-2,3-diamine → Acyl carrier protein + H+ + UDP-2,3-bis(3-hydroxytetradecanoyl)glucosediamine  (cytosol)
   Genes: WP_028464744.1

12. Lipid A disaccaride synthase (glucosediaminyl) (LPADSSN)
   2,3-Bis(3-hydroxytetradecanoyl)-beta-D-glucosediamine 1-phosphate + UDP-2,3-bis(3-hydroxytetradecanoyl)glucosediamine → H+ + UDP + Lipid A Disaccharide (glucosediaminyl)  (cytosol)
   Genes: WP_036553097.1

13. Tetraacyldisaccharide 4'kinase (glucosediaminyl) (TDSKN)
   ATP + Lipid A Disaccharide (glucosediaminyl) → ADP + H+ + 2,3,2'3'-Tetrakis(beta-hydroxymyristoyl)-D-glucosaminyl-1,6-beta-D-glucosediaminyl 1,4'-bisphosphate  (cytosol)
   Genes: WP_028465977.1

14. 3-deoxy-D-manno-octulosonic acid transferase (glucosediaminyl) (MOATN)
   CMP-3-deoxy-D-manno-octulosonate + 2,3,2'3'-Tetrakis(beta-hydroxymyristoyl)-D-glucosaminyl-1,6-beta-D-glucosediaminyl 1,4'-bisphosphate → CMP + H+ + KDO-lipid IV(A) (glucosediaminyl)  (cytosol)

15. UDP-N-2,N-3-di-(3-hydroxyacyl)glucosediamine pyrophosphatase (USHDN)
   H2O + UDP-2,3-bis(3-hydroxytetradecanoyl)glucosediamine → 2 H+ + UMP + 2,3-Bis(3-hydroxytetradecanoyl)-beta-D-glucosediamine 1-phosphate  (cytosol)
   Genes: WP_028465975.1

16. UDP-3-O-acetylglucosamine deacetylase (UHGADA), EC 3.5.1.108
   H2O + UDP-3-O-(3-hydroxytetradecanoyl)-N-acetylglucosamine → Acetate + UDP-3-O-(3-hydroxytetradecanoyl)-D-glucosamine  (cytosol)
   Genes: WP_028465847.1

17. UDP-3-O-(3-hydroxymyristoyl)glucosamine acyltransferase (U23GAAT), EC 2.3.1.191
   (R)-3-Hydroxytetradecanoyl-[acyl-carrier protein] + UDP-3-O-(3-hydroxytetradecanoyl)-D-glucosamine → Acyl carrier protein + H+ + UDP-2,3-bis(3-hydroxytetradecanoyl)glucosamine  (cytosol)
   Genes: WP_028464744.1

18. Lipid A disaccaride synthase (LPADSS), EC 2.4.1.182
   2,3-Bis(3-hydroxytetradecanoyl)-beta-D-glucosaminyl 1-phosphate + UDP-2,3-bis(3-hydroxytetradecanoyl)glucosamine → H+ + Lipid A Disaccharide + UDP  (cytosol)
   Genes: WP_036553097.1

19. Tetraacyldisaccharide 4'kinase (TDSK), EC 2.7.1.130
   ATP + Lipid A Disaccharide → ADP + H+ + 2,3,2'3'-Tetrakis(beta-hydroxymyristoyl)-D-glucosaminyl-1,6-beta-D-glucosamine 1,4'-bisphosphate  (cytosol)
   Genes: WP_028465977.1

20. UDP-sugar hydrolase (USHD), EC 3.6.1.54
   H2O + UDP-2,3-bis(3-hydroxytetradecanoyl)glucosamine → 2 H+ + 2,3-Bis(3-hydroxytetradecanoyl)-beta-D-glucosaminyl 1-phosphate + UMP  (cytosol)
   Genes: WP_028465975.1

21. Endotoxin Synthesis (myristoyl transferase) (glucosediaminyl) (EDTXS2N)
   Myristoyl-ACP (n-C14:0ACP) + KDO(2)-lipid IV(A) with laurate (glucosediaminyl) → Acyl carrier protein + KDO(2)-lipid (A) (glucosediaminyl)  (cytosol)

22. Heptosyltransferase I (LPS core synthesis) (glucosediaminyl) (HEPT1N)
   ADP-L-glycero-D-manno-heptose + KDO(2)-lipid (A) (glucosediaminyl) → ADP + H+ + Heptosyl-kdo2-lipidA (glucosediaminyl)  (cytosol)

23. Heptosyltransferase II (LPS core synthesis) (glucosediaminyl) (HEPT2N)
   ADP-L-glycero-D-manno-heptose + Heptosyl-kdo2-lipidA (glucosediaminyl) → ADP + H+ + Heptosyl-heptosyl-kdo2-lipidA (glucosediaminyl)  (cytosol)
   Genes: WP_028465295.1

24. Glucosyltransferase (LPS core synthesis) (glucosediamine) (glucosyl-(1->4Hep1)-heptosyl-(1->3)-heptosyl-(1->5)-kdo2-lipidA) (GLCTR4N)
   UDPglucose + Heptosyl-heptosyl-kdo2-lipidA (glucosediaminyl) → H+ + UDP + Glucosyl-heptosyl-heptosyl-kdo2-lipidA (glucosediamine)  (cytosol)

25. Heptosyltransferase (LPS core synthesis) (glucosediamine) (heptosyl-(1->3Hep2)-glucosyl-(1->4Hep1)-heptosyl-(1->3)-heptosyl-(1->5)-kdo2-lipidA) (HEPT5N)
   ADP-L-glycero-D-manno-heptose + Glucosyl-heptosyl-heptosyl-kdo2-lipidA (glucosediamine) → ADP + H+ + Heptosyl-glucosyl-heptosyl-heptosyl-kdo2-lipidA (glucosediamine)  (cytosol)

26. Geobacter metallireucens modelified lipid A transport via ABC system (periplasm) (GM2LIPAabcpp)
   ATP [cytosol] + H2O [cytosol] + Heptosyl-glucosyl-heptosyl-heptosyl-kdo2-lipidA (glucosediamine) [cytosol] → ADP [cytosol] + H+ [cytosol] + Phosphate [cytosol] + Heptosyl-glucosyl-heptosyl-heptosyl-kdo2-lipidA (glucosediamine) [periplasm]
   Genes: WP_036554295.1

27. 4-amino-4-deoxy-L-arabinotransferase (LPS lipid A modification, periplasmic face of membrane)) (LA4NTGM2pp)
   Undecaprenyl phosphate-4-amino-4-deoxy-L-arabinose + Heptosyl-glucosyl-heptosyl-heptosyl-kdo2-lipidA (glucosediamine) → Undecaprenyl phosphate + 4-Amino-4-deoxy-L-arabinose modified core oligosaccharide lipid A (G. metallireducens, variant 2)  (periplasm)

28. G. metallireducens core lipid A transport via ABC system (periplasm to extracellular) (GM2LIPAabctex)
   ATP [cytosol] + H2O [cytosol] + 4-Amino-4-deoxy-L-arabinose modified core oligosaccharide lipid A (G. metallireducens, variant 2) [periplasm] → ADP [cytosol] + H+ [cytosol] + Phosphate [cytosol] + 4-Amino-4-deoxy-L-arabinose modified core oligosaccharide lipid A (G. metallireducens, variant 2) [extracellular space]

29. Undecaprenyl phosphate transport (cytoplasm to periplasm) (UDCPPtppi)
   Undecaprenyl phosphate [periplasm] → Undecaprenyl phosphate [cytosol]

30. Sedoheptulose 7-phosphate isomerase (S7PI), EC 5.3.1.28
   Sedoheptulose 7-phosphate → D-Glycero-D-manno-heptose 7-phosphate  (cytosol)
   Genes: WP_028466533.1 or WP_028466561.1 or WP_028467464.1

31. D-glycero-D-manno-heptose 7-phosphate kinase (GMHEPK)
   ATP + D-Glycero-D-manno-heptose 7-phosphate → ADP + D-Glycero-D-manno-heptose 1,7-bisphosphate + H+  (cytosol)
   Genes: WP_028467465.1

32. D-glycero-D-manno-heptose 1,7-bisphosphate phosphatase (GMHEPPA)
   D-Glycero-D-manno-heptose 1,7-bisphosphate + H2O → D-Glycero-D-manno-heptose 1-phosphate + Phosphate  (cytosol)
   Genes: WP_028466411.1 or WP_036554909.1

33. D-glycero-D-manno-hepose 1-phosphate adenyltransferase (GMHEPAT), EC 2.7.7.70
   ATP + D-Glycero-D-manno-heptose 1-phosphate + H+ → ADP-D-glycero-D-manno-heptose + Diphosphate  (cytosol)
   Genes: WP_028467465.1

34. ADP-D-glycero-D-manno-heptose epimerase (AGMHE), EC 5.1.3.20
   ADP-D-glycero-D-manno-heptose → ADP-L-glycero-D-manno-heptose  (cytosol)
   Genes: WP_028466555.1 or WP_028466631.1 or WP_028467171.1

35. UDP-N-acetylglucosamine 3-dehydrogenase, NAD-dependent (UACGAMDH)
   Nicotinamide adenine dinucleotide + UDP-N-acetyl-D-glucosamine ⇌ H+ + Nicotinamide adenine dinucleotide - reduced + UDP-2-acetamido-2-deoxy-alpha-D-ribo-hexopyranos-3-ulose  (cytosol)
   Genes: WP_084608322.1

36. UDP-2-acetamido-2-deoxy-alpha-D-ribo-hexopyranos-3-ulose 3-aminotransferase (UACGAMOAT)
   L-Glutamate + UDP-2-acetamido-2-deoxy-alpha-D-ribo-hexopyranos-3-ulose ⇌ 2-Oxoglutarate + UDP-2-N-acetylglucose-2,3-diamine  (cytosol)
   Genes: WP_036554422.1

37. UDP-4''-ketopentose:UDP-4-amino-4-deoxy-L-arabinose aminotransferase (UDPKAAT), EC 2.6.1.87
   L-Glutamate + UDP-4-keto-pyranose ⇌ 2-Oxoglutarate + Uridine 5''-diphospho-{beta}-4-deoxy-4-amino-L-arabinose  (cytosol)
   Genes: WP_028465573.1 or WP_036554414.1

38. UDP-glucuronate C-4'' decarboxylase (UDPGDC), EC 1.1.1.305
   Nicotinamide adenine dinucleotide + UDP-D-glucuronate → CO2 + Nicotinamide adenine dinucleotide - reduced + UDP-4-keto-pyranose  (cytosol)

39. Transport (cytoplasm to periplasm) (ULA4Ntppi)
   Undecaprenyl phosphate-4-amino-4-deoxy-L-arabinose [cytosol] → Undecaprenyl phosphate-4-amino-4-deoxy-L-arabinose [periplasm]

Genes: WP_028466555.1, WP_028466631.1, WP_028467171.1, WP_036554295.1, WP_028467465.1, WP_028466411.1, WP_036554909.1, WP_028465295.1, WP_028466016.1, WP_036553128.1, WP_036553097.1, WP_051284790.1, WP_028466533.1, WP_028466561.1, WP_028467464.1, WP_028465977.1, WP_028464744.1, WP_084608322.1, WP_036554422.1, WP_028464746.1, WP_028465581.1, WP_028465573.1, WP_036554414.1, WP_028465847.1, WP_028465975.1